Serine biosynthesis in Mycolicibacterium smegmatis MC2 155

Genome GCF_000015005.1 (Actinomycetota); 4 of 4 orthologous groups present.

- SerA, Phosphoglycerate dehydrogenase (COG0111; EC 1.1.1.95): MSMEG_RS02935 (WP_174519563.1, 327 aa), MSMEG_RS11520 (WP_011728303.1, 528 aa), MSMEG_RS12105 (WP_223495516.1, 342 aa), MSMEG_RS16645 (WP_174519595.1, 359 aa), MSMEG_RS29505 (WP_011731049.1, 334 aa)
  (2R)-3-phosphoglycerate + NAD(+) = 3-phosphooxypyruvate + NADH + H(+)
- SerC, Phosphoserine aminotransferase (COG1932; EC 2.6.1.52): MSMEG_RS27395 (WP_003897096.1, 370 aa)
  (1) O-phospho-L-serine + 2-oxoglutarate = 3-phosphooxypyruvate + L-glutamate. (2) 4-(phosphooxy)-L-threonine + 2-oxoglutarate = (R)-3-hydroxy-2-oxo-4-phosphooxybutanoate + L-glutamate
- SerB, Phosphoserine phosphatase (COG0560; EC 3.1.3.3): MSMEG_RS04630 (WP_003892375.1, 296 aa), MSMEG_RS05070 (WP_003893690.1, 413 aa), MSMEG_RS17085 (WP_003894969.1, 245 aa), MSMEG_RS22695 (WP_011730023.1, 508 aa), MSMEG_RS29780 (WP_011731091.1, 293 aa)
  (1) O-phospho-L-serine + H2O = L-serine + phosphate. (2) O-phospho-D-serine + H2O = D-serine + phosphate
- GlyA, Glycine/serine hydroxymethyltransferase (COG0112; EC 2.1.2.1): MSMEG_RS25305 (WP_011730415.1, 490 aa)
  (6R)-5,10-methylene-5,6,7,8-tetrahydrofolate + glycine + H2O = (6S)-5,6,7,8-tetrahydrofolate + L-serine
